Clusters of the STRING functional association network
Organism: Cricetulus griseus

Mixed, incl. Protein Family FAM60A, and Myb/SANT-like DNA-binding domain: Tnrc18, Msantd1, H671_6g16428, Sinhcaf, Sap130, I79_021763, I79_021980, H671_3g9012, I79_023029, I79_023981, H671_3g10195
Mixed, incl. Protein Family FAM60A, and Myb/SANT-like DNA-binding domain: Tnrc18, Msantd1, H671_6g16428, Sinhcaf, Sap130, H671_3g9012
Serpentine type 7TM GPCR chemoreceptor Srsx: I79_021434, I79_021435, I79_021443, I79_021444, I79_022415
Mixed, incl. Second spliceosomal transesterification activity, and Spt5 C-terminal domain: Prpf18, Cdc40, Cwc25, I79_007377, Dhx38, Yju2, Slu7, CgPICR_006774, Rsrp1, Srrm2
Mixed, incl. ZNRF4 /RNF13/RNF167, PA domain, and ZN622/Rei1/Reh1, zinc finger C2H2-type: I79_002800, I79_008760, I79_017990, I79_024003, I79_024004
Mixed, incl. Arginine/Serine-Rich protein 1, and CBF1-interacting co-repressor CIR, N-terminal domain: Cdc40, Cwc25, I79_007377, Dhx38, Rsrp1
Mixed, incl. Protein FAM222, and Somatomedin B domain, chordata: I79_001130, I79_002245, Vwa3b, I79_010027, I79_010143, I79_012834, I79_012835, I79_012837, I79_018910, H671_3g10791, H671_2g6817, Pdzd9, Fam222b, I79_023962, I79_024163
Mixed, incl. Protein FAM222, and Somatomedin B domain, chordata: I79_001130, I79_002245, Vwa3b, I79_010027, I79_010143, I79_018910, H671_2g6817, Pdzd9, Fam222b, I79_024163
Protein FAM222, and Somatomedin B domain, chordata: I79_002245, I79_010027, I79_018910, Fam222b, I79_024163
Mostly uncharacterized, incl. Coiled-coil domain-containing protein 158, and Chromodomain-helicase-DNA-binding protein 1-like, C-terminal domain: Fam83d, I79_007011, Zkscan1, Sema4f, I79_022554, I79_023087, I79_024538, I79_024875, I79_024876, I79_024963, I79_024964, H671_3g11027
Mixed, incl. Coiled-coil domain-containing protein 158, and Chromodomain-helicase-DNA-binding protein 1-like, C-terminal domain: I79_007011, Zkscan1, Sema4f, I79_024538, I79_024875
Mixed, incl. Pheromone response, and Toxic substance binding: I79_012365, I79_012367, I79_012368, I79_013300, I79_015284, I79_016342, I79_017830, I79_020468, I79_021056, I79_021474, I79_021985, I79_022826, H671_3g10116, I79_023740, I79_023750, I79_024501, I79_025401
Mixed, incl. Pheromone response, and GPCR, family 3, nine cysteines domain: I79_012365, I79_012367, I79_012368, I79_016342, I79_023750
Pheromone response, and Olfactory Signaling Pathway: I79_017830, I79_021985, I79_022826, H671_3g10116, I79_024501
7 transmembrane receptor (rhodopsin family): I79_010905, I79_011434, I79_013301, I79_013302, I79_025562
Mixed, incl. GPCR, family 3, extracellular calcium-sensing receptor-related, and Pheromone response: I79_000304, I79_004226, I79_004227, I79_004228, I79_004229, H671_4g13258, I79_006354, Marchf7, I79_007437, I79_009323, I79_010424, I79_010543, I79_010578, I79_012774, H671_3g10727, I79_012849, I79_013196, I79_013197, I79_013198, I79_013532, I79_013534, I79_015093, I79_015716, I79_016140, I79_017204, I79_017552, I79_020482, I79_020553, I79_020782, I79_021318, I79_021476, I79_021479, I79_021480, I79_021482, I79_022289, I79_022368, I79_022369, I79_023428, I79_023450, I79_024258, I79_024276, I79_024487, I79_024969, I79_025039, I79_025104, I79_025133, I79_025271, I79_025293, I79_025306, I79_025311, I79_025406, I79_025524, I79_025806
Mixed, incl. GPCR, family 3, extracellular calcium-sensing receptor-related, and NAD:arginine ADP-ribosyltransferase: I79_000304, I79_004226, I79_004227, I79_004228, I79_004229, H671_4g13258, I79_007437, I79_010543, I79_010578, I79_012774, I79_013196, I79_013197, I79_013198, I79_013532, I79_013534, I79_015716, I79_016140, I79_017204, I79_017552, I79_020482, I79_020553, I79_020782, I79_021318, I79_021476, I79_021479, I79_021480, I79_021482, I79_022289, I79_022368, I79_023428, I79_023450, I79_024487, I79_024969, I79_025039, I79_025104, I79_025133, I79_025271, I79_025293, I79_025306, I79_025311, I79_025406, I79_025524, I79_025806
GPCR, family 3, extracellular calcium-sensing receptor-related, and NAD:arginine ADP-ribosyltransferase: I79_000304, I79_004226, I79_004227, I79_004228, I79_004229, I79_007437, I79_010543, I79_010578, I79_012774, I79_013196, I79_013197, I79_013532, I79_013534, I79_017204, I79_017552, I79_020482, I79_020782, I79_021318, I79_021476, I79_022289, I79_022368, I79_023428, I79_023450, I79_024487, I79_024969, I79_025039, I79_025104, I79_025133, I79_025271, I79_025293, I79_025311, I79_025406, I79_025524, I79_025806
GPCR, family 3, extracellular calcium-sensing receptor-related, and NAD:arginine ADP-ribosyltransferase: I79_000304, I79_004226, I79_004227, I79_004228, I79_004229, I79_007437, I79_010543, I79_010578, I79_012774, I79_013196, I79_013197, I79_013532, I79_013534, I79_017204, I79_020482, I79_020782, I79_021318, I79_022289, I79_022368, I79_024487, I79_024969, I79_025039, I79_025104, I79_025133, I79_025293, I79_025311, I79_025406, I79_025524, I79_025806
GPCR, family 3, extracellular calcium-sensing receptor-related, and NAD:arginine ADP-ribosyltransferase: I79_004226, I79_004227, I79_004228, I79_004229, I79_007437, I79_010543, I79_010578, I79_012774, I79_017204, I79_020482, I79_020782, I79_022289, I79_022368, I79_024487, I79_024969, I79_025039, I79_025104, I79_025133, I79_025293, I79_025311, I79_025406, I79_025524, I79_025806
GPCR, family 3, extracellular calcium-sensing receptor-related, and NAD:arginine ADP-ribosyltransferase: I79_004226, I79_004227, I79_004228, I79_004229, I79_007437, I79_017204, I79_020482, I79_024969, I79_025104, I79_025133, I79_025406, I79_025524, I79_025806
Mixed, incl. NAD:arginine ADP-ribosyltransferase, and Immunoglobulin V-set domain: I79_004226, I79_007437, I79_017204, I79_024969, I79_025133, I79_025806
Mixed, incl. Protein THEMIS, and GPCR, family 3, vomeronasal receptor, type 2: I79_010543, I79_010578, I79_012774, I79_020782, I79_022368, I79_024487, I79_025039, I79_025311
GPCR, family 3, vomeronasal receptor, type 2, and Odorant binding: I79_013198, I79_020553, I79_021479, I79_021480, I79_021482
Mixed, incl. Pheromone response, and The BRICHOS domain is about 100 amino acids long. It is found in a variety of proteins implicated in dementia, respiratory distress and cancer. Its exact function is unknown: I79_006354, I79_009323, I79_010424, H671_3g10727, I79_012849, I79_024276
Mixed, incl. Bitter taste receptor activity, and Mas-related G protein-coupled receptor family: I79_008821, I79_009789, I79_011032, I79_011420, Tas2r60, I79_012620, I79_019673, I79_019674, I79_021427, I79_023805
Bitter taste receptor activity, and Mas-related G protein-coupled receptor family: I79_008821, I79_009789, I79_011420, Tas2r60, I79_023805
Mas-related G protein-coupled receptor family, and Serpentine type 7TM GPCR chemoreceptor Srsx: I79_011539, Mrgprg, CgPICR_015796, I79_023838, I79_023840
Mixed, incl. Protein FAM13, and Male germ cell nucleus: Csnka2ip, I79_009154, I79_010703, I79_010704, Spata24, Smim33, H671_3g10432, I79_023033, I79_023034, I79_023994
Mixed, incl. Protein FAM13, and Male germ cell nucleus: I79_009154, Spata24, Smim33, H671_3g10432, I79_023994
Mixed, incl. Initiation of primordial ovarian follicle growth, and Olfactory receptor: H671_3g10046, H671_3g8701, I79_013288, I79_021428, I79_022419, CgPICR_015430
Prp19 complex: Ctnnbl1, I79_012442, H671_1g3186, Cwc15, H671_5g13839
Mostly uncharacterized, incl. Protein of unknown function DUF4533, and Taste: CUNH12orf60, I79_010430, H671_6g15604, I79_013276, H671_21189, I79_018510, I79_019672, I79_019676, I79_021235, I79_021348, I79_025572
Protein of unknown function DUF4533, and 7 transmembrane receptor (rhodopsin family): CUNH12orf60, I79_010430, I79_013276, I79_019672, I79_019676
Taste, and Odorant binding: H671_6g15604, H671_21189, I79_018510, I79_021235, I79_025572
Mixed, incl. IRG-type guanine nucleotide-binding (G) domain, and Intercellular adhesion molecule/vascular cell adhesion molecule: I79_008313, I79_011019, I79_011020, I79_012123, I79_012524, I79_015266, I79_018078, Fndc9, I79_022619, I79_023793
Mixed, incl. Intercellular adhesion molecule/vascular cell adhesion molecule, and F-box-like: I79_008313, I79_011019, I79_011020, I79_012123, I79_012524
Mixed, incl. Coiled-coil domain-containing protein 162, and Sensory transduction: I79_000938, I79_001945, I79_002432, I79_002504, I79_002505, I79_002506, Kank4, CgPICR_012250, I79_005289, I79_005290, I79_005291, I79_005292, I79_005293, I79_006279, I79_008081, Madcam1, I79_009324, CgPICR_006968, I79_009503, I79_011024, I79_011299, I79_012358, I79_012598, I79_015088, I79_015654, I79_016418, I79_018097, Tmem170a, I79_018423, C6H19orf48, I79_018701, I79_018702, I79_019231, I79_019997, I79_020045, I79_020476, I79_020477, I79_020791, I79_021953, H671_1g4050, I79_021983, I79_022018, I79_022020, H671_2g6816, I79_022420, CgPICR_020355, I79_023531, I79_023643, I79_024167, Dynap, H671_3g9599, I79_024874, I79_025075, I79_025106, H671_3g9598
Mostly uncharacterized, incl. Coiled-coil domain-containing protein 162, and Serotonin receptor activity: I79_002432, I79_002504, I79_002505, I79_002506, Kank4, CgPICR_012250, I79_005289, I79_005290, I79_005291, I79_005292, I79_005293, I79_008081, CgPICR_006968, I79_011024, I79_011299, I79_015088, I79_015654, I79_016418, I79_018097, Tmem170a, I79_018423, C6H19orf48, I79_019231, I79_019997, I79_020045, I79_020791, H671_2g6816, CgPICR_020355, I79_023531, Dynap, I79_024874, I79_025106
Mostly uncharacterized, incl. Serotonin receptor activity, and KN motif: I79_002432, Kank4, CgPICR_012250, I79_008081, CgPICR_006968, I79_011024, I79_011299, I79_015088, I79_015654, I79_016418, I79_018097, Tmem170a, I79_018423, C6H19orf48, I79_019231, I79_019997, I79_020045, I79_020791, H671_2g6816, CgPICR_020355, I79_023531, Dynap, I79_024874, I79_025106
